# Secondary metabolism > terpenoids > methylerythritol phosphate (MEP) pathway > 4-diphosphocytidyl-2-C-methyl-D-erythritol synthase

Organism: Miscanthus sinensis
Source: MapMan bin assignment (PLAZA 5.0)

Genes assigned to this bin (2):
- Misin06G351100
- Misin05G362500

Identifier: 9.1.2.4
Parent bin: Secondary metabolism > terpenoids > methylerythritol phosphate (MEP) pathway
